UMP biosynthesis via salvage pathway in Pontivivens insulae

Class: Pyrimidine metabolism. Proteins placed by automatic annotation (unreviewed entries).

Sub-pathway: UMP from uracil
Step 1 of 1: uracil phosphoribosyltransferase (EC 2.4.2.9). Genes: upp (POI8812_02672, A0A2R8ADL8)
  UMP + diphosphate = 5-phospho-alpha-D-ribose 1-diphosphate + uracil [RHEA:13017]
